Glutathione biosynthesis in Schizosaccharomyces cryophilus OY26

Class: Sulfur metabolism. Proteins placed by automatic annotation (unreviewed entries).

Sub-pathway: glutathione from L-cysteine and L-glutamate
Step 1 of 2: glutamate--cysteine ligase (EC 6.3.2.2). Genes: SPOG_04099 (S9XKG4)
  L-cysteine + L-glutamate + ATP = gamma-L-glutamyl-L-cysteine + ADP + phosphate + H(+) [RHEA:13285]
Step 2 of 2: glutathione synthase (EC 6.3.2.3). Genes: SPOG_03773 (S9XHT0)
  gamma-L-glutamyl-L-cysteine + glycine + ATP = glutathione + ADP + phosphate + H(+) [RHEA:13557]

Not placed at a step:
Other members. Genes: SPOG_02468 (S9VYE9)
